Starch and sucrose metabolism - Myroides sp. A21
KEGG pathway myr00500
Organism: Myroides sp. A21 (Prokaryotes > Bacteria > Bacteroidota > Myroides)
Genes are placed on KEGG's reference pathway by orthology. The organism may not use every step.
Class: Metabolism > Carbohydrate metabolism

## Reactions
ADP-glucose => Amylose. ADP-glucose + Amylose <=> ADP + Amylose (R02421, EC 2.4.1.21). Catalysed by starch synthase: MYRA21_1308.
D-Glucose 1-phosphate <=> D-Glucose 6-phosphate (R08639, EC 5.4.2.2). Catalysed by phosphoglucomutase: MYRA21_0246.
D-Glucose 6-phosphate <=> D-Fructose 6-phosphate (R00771, EC 5.3.1.9). Catalysed by glucose-6-phosphate isomerase: pgi (MYRA21_1341).
